Aromatic Acid Breakdown in Geodermatophilus nigrescens DSM 45408
Subsystem of EMBL GEMs Geodermatophilus nigrescens DSM 45408, a genome-scale metabolic model of Geodermatophilus nigrescens DSM 45408. It holds 3 reactions and 4 genes.
The model file names no subsystems; reactions are grouped by the subsystem or pathway that their identifiers have in BiGG, VMH, KEGG or MetaCyc, so a group may be only a fragment of its pathway.

- H+ [periplasm] + 3 Hydroxyphenylacetic acid [periplasm] → H+ [cytosol] + 3 Hydroxyphenylacetic acid [cytosol]. HPA permease, encoded by WP_073422115.1.
- H+ + NADH + O2 + 3 Hydroxyphenylacetic acid → H2O + NAD+ + 3-4-Dihydroxyphenylacetate in the cytosol. HPA monooxygenase (EC 1.14.14.9), encoded by WP_073422145.1 and WP_073422147.1.
- Phenylacetic acid [extracellular space] ⇌ Phenylacetic acid [periplasm]. Phenylacetic acid transport via outer membrane porin, encoded by WP_073421487.1.

Genes: WP_073422115.1, WP_073422145.1, WP_073422147.1, WP_073421487.1